Organism: Marchantia polymorpha
Source: MapMan bin assignment (MapMan store resource 538)

Genes assigned to this bin (1):
- mapoly0004s0129

MapMan bin: Protein homeostasis > ubiquitin-proteasome system > ubiquitin-fold protein deconjugation > ubiquitin deconjugation > UBP deubiquitinase activities > deubiquitinase (UBP12-13)
Identifier: 19.2.3.1.1.5
Parent bin: Protein homeostasis > ubiquitin-proteasome system > ubiquitin-fold protein deconjugation > ubiquitin deconjugation > UBP deubiquitinase activities
